Ubiquinone and other terpenoid-quinone biosynthesis in unclassified Christensenellaceae-Catabacteriaceae (metagenomic species pangenome msp_0781)
Subsystem of Gut microbiome atlas model msp_0781, a genome-scale metabolic model of unclassified Christensenellaceae-Catabacteriaceae (metagenomic species pangenome msp_0781). It holds 8 reactions.
The model file names no subsystems; reactions are grouped by the subsystem or pathway that their identifiers have in BiGG, VMH, KEGG or MetaCyc, so a group may be only a fragment of its pathway.

1. L-Tyrosine:2-oxoglutarate aminotransferase (rxn00527), EC 2.6.1.1, 2.6.1.1, 2.6.1.9, 2.6.1.5, 2.6.1.57, 2.6.1.9
   2-Oxoglutarate + L-Tyrosine ⇌ L-Glutamate + p-hydroxyphenylpyruvate  (cytosol)

2. 2-octaprenyl-6-hydroxyphenol methylase (rxn03395), EC 2.1.1.64
   S-Adenosyl-L-methionine + 2-Octaprenyl-6-hydroxyphenol → S-Adenosyl-homocysteine + H+ + 2-Octaprenyl-6-methoxyphenol  (cytosol)

3. 3-demethylubiquinone-9 3-o-methyltransferase (rxn11946), EC 2.1.1.64
   S-Adenosyl-L-methionine + 2-Octaprenyl-3-methyl-5-hydroxy-6-methoxy-1,4-benzoquinone ⇌ S-Adenosyl-homocysteine + Ubiquinone-8  (cytosol)

4. S-adenosyl-L-methionine:3-polyprenylcatechol 1-O-methyltransferase (rxn14029), EC 2.1.1.-
   S-Adenosyl-L-methionine + 3-Polyprenylcatechol ⇌ S-Adenosyl-homocysteine + 2-Polyprenyl-6-methoxyphenol  (cytosol)

5. rxn03397, EC 2.1.1.-
   S-Adenosyl-L-methionine + 2-Octaprenyl-6-methoxy-1,4-benzoquinone → S-Adenosyl-homocysteine + H+ + 2-Octaprenyl-3-methyl-6-methoxy-1,4-benzoquinone  (cytosol)

6. rxn04674, EC 2.1.1.-
   S-Adenosyl-L-methionine + Demethylphylloquinone → S-Adenosyl-homocysteine + H+ + Vitamin K1  (cytosol)

7. s-adenosylmethione:2-demethylmenaquinol methyltransferase (rxn06831), EC 2.1.1.-
   S-Adenosyl-L-methionine + H+ + 2dmmq7 → S-Adenosyl-homocysteine + mql7  (cytosol)

8. 2-succinyl-5-enolpyruvyl-6-hydroxy-3-cyclohexene-1-carboxylate (rxn11702), EC 2.2.1.9
   2-Oxoglutarate + H+ + Isochorismate → CO2 + 2-Succinyl-5-enolpyruvyl-6-hydroxy-3-cyclohexene-1-carboxylate  (cytosol)